Protoporphyrin-IX biosynthesis in Erwinia mallotivora

Class: Porphyrin-containing compound metabolism. Proteins placed by automatic annotation (unreviewed entries).

Sub-pathway: 5-aminolevulinate from L-glutamyl-tRNA(Glu)
Step 1 of 2: glutamyl-tRNA reductase (EC 1.2.1.70). Genes: hemA (BG55_19240, A0A014NJQ7)
  (S)-4-amino-5-oxopentanoate + tRNA(Glu) + NADP(+) = L-glutamyl-tRNA(Glu) + NADPH + H(+) [RHEA:12344]
Step 2 of 2: glutamate-1-semialdehyde 2,1-aminomutase (EC 5.4.3.8). Genes: hemL (BG55_11165, A0A014PXM3)
  (S)-4-amino-5-oxopentanoate = 5-aminolevulinate [RHEA:14265]

Sub-pathway: coproporphyrinogen-III from 5-aminolevulinate
Step 1 of 4: porphobilinogen synthase (EC 4.2.1.24). Genes: BG55_06895 (A0A014M2W3)
  2 5-aminolevulinate = porphobilinogen + 2 H2O + H(+) [RHEA:24064]
Step 2 of 4: hydroxymethylbilane synthase (EC 2.5.1.61). Genes: hemC (BG55_15440, A0A014N5T6)
  4 porphobilinogen + H2O = hydroxymethylbilane + 4 NH4(+) [RHEA:13185]
Step 3 of 4: uroporphyrinogen-III synthase (EC 4.2.1.75). Genes: hemD (BG55_15445, A0A014M9K4)
  hydroxymethylbilane = uroporphyrinogen III + H2O [RHEA:18965]
Step 4 of 4: uroporphyrinogen decarboxylase (EC 4.1.1.37). Genes: hemE (BG55_03975, A0A014M4J8)
  uroporphyrinogen III + 4 H(+) = coproporphyrinogen III + 4 CO2 [RHEA:19865]

Sub-pathway: protoporphyrinogen-IX from coproporphyrinogen-III (AdoMet route)
Step 1 of 1: coproporphyrinogen dehydrogenase (EC 1.3.98.3). Genes: BG55_19575 (A0A014LWJ2)
  coproporphyrinogen III + 2 S-adenosyl-L-methionine = protoporphyrinogen IX + 2 5'-deoxyadenosine + 2 L-methionine + 2 CO2 [RHEA:15425]

Sub-pathway: protoporphyrinogen-IX from coproporphyrinogen-III (O2 route)
Step 1 of 1: coproporphyrinogen oxidase (EC 1.3.3.3). Genes: hemF (BG55_13790, A0A014M9Q7)
  coproporphyrinogen III + O2 + 2 H(+) = protoporphyrinogen IX + 2 CO2 + 2 H2O [RHEA:18257]

Sub-pathway: protoporphyrin-IX from protoporphyrinogen-IX
Step 1 of 1: protoporphyrinogen IX dehydrogenase (quinone) (EC 1.3.5.3). Genes: hemG (BG55_15185, A0A014NLM6)
  protoporphyrinogen IX + 3 a menaquinone = protoporphyrin IX + 3 a menaquinol [RHEA:27409]
  protoporphyrinogen IX + 3 a ubiquinone = protoporphyrin IX + 3 a ubiquinol [RHEA:63936]
  protoporphyrinogen IX + 3 a quinone = protoporphyrin IX + 3 a quinol [RHEA:65032]
